A KEGG organism pathway
Organism: Pleurodeles waltl (Iberian ribbed newt) (Eukaryotes > Animals > Amphibians > Caudata)
Derived from the reference map by orthology, which does not show that the pathway is active here.

Reaction sequence 1
Step 1: 3-Phospho-D-glycerate <=> 3-Phosphonooxypyruvate. 3-Phospho-D-glycerate + NAD+ <=> 3-Phosphonooxypyruvate + NADH + H+ (R01513, EC 1.1.1.95). Catalysed by D-3-phosphoglycerate dehydrogenase / 2-oxoglutarate reductase: PHGDH (138304338).
Step 2: 3-Phosphonooxypyruvate <=> O-Phospho-L-serine. O-Phospho-L-serine + 2-Oxoglutarate <=> 3-Phosphonooxypyruvate + L-Glutamate (R04173, EC 2.6.1.52). Catalysed by phosphoserine aminotransferase: PSAT1 (138288534).
Step 3: O-Phospho-L-serine => L-Serine. O-Phospho-L-serine + H2O <=> L-Serine + Orthophosphate (R00582, EC 3.1.3.3). Catalysed by phosphoserine phosphatase: PSPH (138286558).

Reaction sequence 2
Step 1: Choline => Betaine aldehyde. Choline + Acceptor <=> Betaine aldehyde + Reduced acceptor (R01025, EC 1.1.99.1). Catalysed by choline dehydrogenase: CHDH (138259032).
Step 2: Betaine aldehyde => Betaine. Betaine aldehyde + NAD+ + H2O <=> Betaine + NADH + 2 H+ (R02565, EC 1.2.1.8). Catalysed by aldehyde dehydrogenase family 7 member A1: ALDH7A1 (138286716). Alternatively: Betaine aldehyde + NADP+ + H2O <=> Betaine + NADPH + 2 H+ (R02566, EC 1.2.1.8). Catalysed by aldehyde dehydrogenase family 7 member A1: ALDH7A1.

Reaction sequence 3
Step 1: Glycine + Lipoylprotein <=> [Protein]-S8-aminomethyldihydrolipoyllysine + CO2 (R03425, EC 1.4.4.2). Catalysed by glycine cleavage system P protein (glycine dehydrogenase): GLDC (138288796).
Step 2: [Protein]-S8-aminomethyldihydrolipoyllysine + Tetrahydrofolate <=> Dihydrolipoylprotein + 5,10-Methylenetetrahydrofolate + Ammonia (R04125, EC 2.1.2.10). Catalysed by glycine cleavage system T protein (aminomethyltransferase): AMT (138259253).
Step 3: Dihydrolipoylprotein => Lipoylprotein. Dihydrolipoylprotein + NAD+ <=> Lipoylprotein + NADH + H+ (R03815, EC 1.8.1.4). Catalysed by dihydrolipoyl dehydrogenase: DLD (138288313).
Step 4: From the substrate of step 2: Glycine + Tetrahydrofolate => Ammonia + 5,10-Methylenetetrahydrofolate. Glycine + Tetrahydrofolate + NAD+ <=> 5,10-Methylenetetrahydrofolate + Ammonia + CO2 + NADH + H+ (R01221, EC 1.4.1.27). Catalysed by glycine cleavage system P protein (glycine dehydrogenase): GLDC; dihydrolipoyl dehydrogenase: DLD; glycine cleavage system T protein (aminomethyltransferase): AMT; glycine cleavage system H protein: GCSH (138267743).

Reaction sequence 4
Step 1: Betaine => N,N-Dimethylglycine. Betaine + L-Homocysteine <=> N,N-Dimethylglycine + L-Methionine (R02821, EC 2.1.1.5). Catalysed by betaine-homocysteine S-methyltransferase: 138284475.
Step 2: N,N-Dimethylglycine => Sarcosine. N,N-Dimethylglycine + Tetrahydrofolate + Electron-transferring flavoprotein <=> Sarcosine + 5,10-Methylenetetrahydrofolate + Reduced electron-transferring flavoprotein (R01565, EC 1.5.8.4). Catalysed by dimethylglycine dehydrogenase: DMGDH (138284480).
Step 3: Sarcosine => Glycine. Sarcosine + Tetrahydrofolate + Electron-transferring flavoprotein <=> Glycine + 5,10-Methylenetetrahydrofolate + Reduced electron-transferring flavoprotein (R00611, EC 1.5.8.3). Catalysed by sarcosine dehydrogenase: SARDH (138301268).

Reaction sequence 5 (genes listed for only part of it)
Step 1: Betaine => N,N-Dimethylglycine. Reaction R13016. No gene is listed for this step.
Step 2: N,N-Dimethylglycine => Sarcosine. Reaction R01565 (DMGDH), as in step 2 of reaction sequence 4.
Step 3: Sarcosine => Glycine. Sarcosine + H2O + Oxygen <=> Glycine + Formaldehyde + Hydrogen peroxide (R00610, EC 1.5.3.1). Catalysed by sarcosine oxidase / L-pipecolate oxidase: PIPOX (138285819).
Step 4: Glycine <=> L-Serine. 5,10-Methylenetetrahydrofolate + Glycine + H2O <=> Tetrahydrofolate + L-Serine (R00945, EC 2.1.2.1). Catalysed by glycine hydroxymethyltransferase: SHMT1 (138261294), SHMT2 (138292279).
Step 5: L-Serine => Pyruvate. L-Serine <=> Pyruvate + Ammonia (R00220, EC 4.3.1.17, 4.3.1.19). Catalysed by threonine dehydratase: 138300599; L-serine/L-threonine ammonia-lyase: 138266127.

Further reactions
L-Cystathionine <=> L-Cysteine. L-Cystathionine + H2O <=> L-Cysteine + Ammonia + 2-Oxobutanoate (R01001, EC 4.4.1.1). Catalysed by cystathionine gamma-lyase: CTH (138293299).
Glycine => Glyoxylate. Glycine + H2O + Oxygen <=> Glyoxylate + Ammonia + Hydrogen peroxide (R00366, EC 1.4.3.3). Catalysed by D-amino-acid oxidase: DAO (138266231).
Glycine <=> Sarcosine. S-Adenosyl-L-methionine + Glycine <=> S-Adenosyl-L-homocysteine + Sarcosine (R00367, EC 2.1.1.20). Catalysed by glycine N-methyltransferase: GNMT (138296916).
Glycine <=> L-2-Amino-3-oxobutanoic acid. Acetyl-CoA + Glycine <=> CoA + L-2-Amino-3-oxobutanoic acid (R00371, EC 2.3.1.29). Catalysed by glycine C-acetyltransferase: GCAT (138292673).
Aminoacetone => Methylglyoxal. Aminoacetone + H2O + Oxygen <=> Methylglyoxal + Ammonia + Hydrogen peroxide (R02529, EC 1.4.3.4). Catalysed by monoamine oxidase: 138249943.
Glycine <=> Glyoxylate. Glycine + 2-Oxoglutarate <=> Glyoxylate + L-Glutamate (R00372, EC 2.6.1.44). Catalysed by alanine-glyoxylate transaminase / (R)-3-amino-2-methylpropionate-pyruvate transaminase: AGXT2 (138282830); alanine-glyoxylate transaminase / serine-glyoxylate transaminase / serine-pyruvate transaminase: AGXT (138265712).
Guanidinoacetate => Creatine. S-Adenosyl-L-methionine + Guanidinoacetate <=> S-Adenosyl-L-homocysteine + Creatine (R01883, EC 2.1.1.2). Catalysed by guanidinoacetate N-methyltransferase: GAMT (138267526).
Glycine => 5-Aminolevulinate. Succinyl-CoA + Glycine <=> 5-Aminolevulinate + CoA + CO2 (R00830, EC 2.3.1.37). Catalysed by 5-aminolevulinate synthase: ALAS1 (138258829), ALAS2 (138260895).
L-Threonine => 2-Oxobutanoate. L-Threonine <=> 2-Oxobutanoate + Ammonia (R00996, EC 4.3.1.19). Catalysed by threonine dehydratase: 138300599; L-serine/L-threonine ammonia-lyase: 138266127.
L-Threonine => L-2-Amino-3-oxobutanoic acid. L-Threonine + NAD+ <=> L-2-Amino-3-oxobutanoic acid + NADH + H+ (R01465, EC 1.1.1.103). Catalysed by threonine 3-dehydrogenase: 138296749.
L-Serine <=> Hydroxypyruvate. L-Serine + Pyruvate <=> Hydroxypyruvate + L-Alanine (R00585, EC 2.6.1.51). Catalysed by alanine-glyoxylate transaminase / serine-glyoxylate transaminase / serine-pyruvate transaminase: AGXT.
L-Serine <=> Glycine. L-Serine + Glyoxylate <=> Hydroxypyruvate + Glycine (R00588, EC 2.6.1.45). Catalysed by alanine-glyoxylate transaminase / serine-glyoxylate transaminase / serine-pyruvate transaminase: AGXT.
L-Serine <=> D-Serine (R00589, EC 5.1.1.18). Catalysed by serine racemase: SRR (138285783).
D-Serine <=> Pyruvate. D-Serine <=> Pyruvate + Ammonia (R00221, EC 4.3.1.18). Catalysed by D-serine ammonia-lyase: 138261681.
D-Glycerate <=> Hydroxypyruvate. D-Glycerate + NAD+ <=> Hydroxypyruvate + NADH + H+ (R01388, EC 1.1.1.81). Catalysed by glyoxylate/hydroxypyruvate reductase: GRHPR (138299359), 138299367.
D-Glycerate <=> Hydroxypyruvate. D-Glycerate + NADP+ <=> Hydroxypyruvate + NADPH + H+ (R01392, EC 1.1.1.79, 1.1.1.81). Catalysed by glyoxylate/hydroxypyruvate reductase: GRHPR, 138299367.
D-Glycerate => 2-Phospho-D-glycerate. D-Glycerate + ATP <=> 2-Phospho-D-glycerate + ADP (R08572, EC 2.7.1.165). Catalysed by glycerate 2-kinase: GLYCTK (138259107).
2-Phospho-D-glycerate <=> 3-Phospho-D-glycerate (R01518, EC 5.4.2.11). Catalysed by 2,3-bisphosphoglycerate-dependent phosphoglycerate mutase: PGAM2 (138266008), PGAM1 (138300347); bisphosphoglycerate/phosphoglycerate mutase: BPGM (138287733).

The pathway described above: Glycine, serine and threonine metabolism - Pleurodeles waltl (Iberian ribbed newt)
KEGG pathway pwl00260
Class: Metabolism > Amino acid metabolism

Modules complete in this genome
Serine biosynthesis, glycerate-3P => serine (M00020)
Creatine pathway (M00047)
Betaine biosynthesis, choline => betaine (M00555)
Glycine cleavage system (M00621)
Betaine metabolism, animals, betaine => glycine (M00974)
